Folate transport and metabolism - Lysobacter yananisis
KEGG pathway lya04981
Organism: Lysobacter yananisis (Prokaryotes > Bacteria > other Gammaproteobacteria > Lysobacter)
The steps and any description are KEGG's general ones. This genome's genes are matched to them by orthology.
Class: Organismal Systems > Digestive system

## Genes
RDV84_02135: 5-formyltetrahydrofolate cyclo-ligase [K01934; EC 6.3.3.2]
RDV84_13395: dihydrofolate reductase [K00287; EC 1.5.1.3]
glyA (RDV84_12175): serine hydroxymethyltransferase [K00600; EC 2.1.2.1]
RDV84_13385: thymidylate synthase [K00560; EC 2.1.1.45]
metH (RDV84_18895): methionine synthase [K00548; EC 2.1.1.13]
RDV84_18900: homocysteine S-methyltransferase family protein [K00548; EC 2.1.1.13]
